EMBL GEMs Franconibacter pulveris DSM 19144: Glycolysis / Gluconeogenesis
Organism: Franconibacter pulveris DSM 19144
27 reactions and 45 genes.
The model file names no subsystems; reactions are grouped by the subsystem or pathway that their identifiers have in BiGG, VMH, KEGG or MetaCyc, so a group may be only a fragment of its pathway.

reaction | equation | compartment | EC | gene rule | PMID
Alcohol dehydrogenase (ethanol, NADP) | Ethanol + Nicotinamide adenine dinucleotide phosphate <=> Acetaldehyde + H+ + Nicotinamide adenine dinucleotide phosphate - reduced | cytosol | 1.1.1.1, 1.1.1.184, 1.1.1.2 | WP_024555470.1 or WP_024556556.1 or WP_024561345.1 | -
Enolase | D-Glycerate 2-phosphate <=> H2O + Phosphoenolpyruvate | cytosol | 4.2.1.11 | WP_024556415.1 | -
Pyruvate kinase | ADP + H+ + Phosphoenolpyruvate => ATP + Pyruvate | cytosol | 2.7.1.40 | WP_024556706.1 or WP_024558102.1 or WP_024559034.1 | -
L-lactate dehydrogenase | L-Lactate + Nicotinamide adenine dinucleotide <=> H+ + Nicotinamide adenine dinucleotide - reduced + Pyruvate | cytosol | 1.1.1.27 | WP_024558380.1 | -
Pyruvate dehydrogenase | Coenzyme A + Nicotinamide adenine dinucleotide + Pyruvate => Acetyl-CoA + CO2 + Nicotinamide adenine dinucleotide - reduced | cytosol | 2.3.1.12 | WP_024555107.1 and WP_024558284.1 and WP_024560665.1 | -
Pyruvate-ferredoxin oxidoreductase | Coenzyme A + Pyruvate + 2 Oxidized ferredoxin => Acetyl-CoA + CO2 + H+ + 2 Reduced ferredoxin | cytosol | 1.2.7.1, 1.2.7.11 | - | -
Phosphoenolpyruvate synthase | ATP + H2O + Pyruvate => AMP + 2 H+ + Phosphoenolpyruvate + Phosphate | cytosol | 2.7.9.2 | WP_024560441.1 | -
Glucose-1-phosphatase | D-Glucose 1-phosphate + H2O => D-Glucose + Phosphate | periplasm | 3.1.3.10 | WP_024559872.1 | -
Phosphoglycerate mutase | D-Glycerate 2-phosphate <=> 3-Phospho-D-glycerate | cytosol | 5.4.2.12 | WP_024555933.1 or WP_024556118.1 or WP_024556391.1 or WP_024557889.1 or WP_081708455.1 | -
Phosphoglycerate kinase | 3-Phospho-D-glycerate + ATP <=> 3-Phospho-D-glyceroyl phosphate + ADP | cytosol | 2.7.2.3 | WP_024555548.1 | -
Glyceraldehyde-3-phosphate dehydrogenase | Glyceraldehyde 3-phosphate + Nicotinamide adenine dinucleotide + Phosphate <=> 3-Phospho-D-glyceroyl phosphate + H+ + Nicotinamide adenine dinucleotide - reduced | cytosol | 1.2.1.59 | WP_024558038.1 or WP_024559622.1 | -
Glyceraldehyde-3-phosphate dehydrogenase (NAD(P)+) (phosphorylating) | 3-Phospho-D-glyceroyl phosphate + H+ + Nicotinamide adenine dinucleotide phosphate - reduced => Glyceraldehyde 3-phosphate + Nicotinamide adenine dinucleotide phosphate + Phosphate | cytosol | 1.2.1.59 | WP_024559622.1 | -
Fructose 6-phosphate aldolase | D-Fructose 6-phosphate <=> Dihydroxyacetone + Glyceraldehyde 3-phosphate | cytosol | 4.1.2 | WP_024560138.1 | -
Fructose-bisphosphate aldolase | D-Fructose 1,6-bisphosphate <=> Dihydroxyacetone phosphate + Glyceraldehyde 3-phosphate | cytosol | 4.1.2.13 | WP_024556358.1 or WP_024556510.1 or WP_024557278.1 or WP_024560371.1 | -
Triose-phosphate isomerase | Dihydroxyacetone phosphate <=> Glyceraldehyde 3-phosphate | cytosol | 5.3.1.1 | WP_024557904.1 | -
Fructose-bisphosphatase | D-Fructose 1,6-bisphosphate + H2O => D-Fructose 6-phosphate + Phosphate | cytosol | 3.1.3.11 | WP_024557908.1 or WP_071788449.1 | -
Phosphofructokinase | ATP + D-Fructose 6-phosphate => ADP + D-Fructose 1,6-bisphosphate + H+ | cytosol | 2.7.1.11 | WP_024557900.1 or WP_024558072.1 | -
Glucose-6-phosphate isomerase | D-Glucose 6-phosphate <=> D-Fructose 6-phosphate | cytosol | 5.3.1.9 | WP_024557333.1 | -
Glucose-1-phosphatase | D-Glucose 1-phosphate + H2O => D-Glucose + Phosphate | cytosol | 3.1.3.10 | WP_024559872.1 | -
Hexokinase (D-glucose:ATP) | ATP + D-Glucose => ADP + D-Glucose 6-phosphate + H+ | cytosol | 2.7.1.2 | WP_024557109.1 or WP_024558546.1 or WP_024559700.1 | -
Glucose-6-phosphate phosphatase | D-Glucose 6-phosphate + H2O => D-Glucose + Phosphate | cytosol | 3.1.3.9 | WP_024559684.1 | -
1,4-alpha-glucan branching enzyme (glycogen -> bglycogen) | Glycogen => Branching glycogen | cytosol | 2.4.1.18 | WP_024559781.1 | -
Glycogen phosphorylase | Branching glycogen + Phosphate => D-Glucose 1-phosphate | cytosol | 2.4.1.1 | WP_024557029.1 or WP_024559778.1 or WP_029697034.1 | -
Glucose-1-phosphate adenylyltransferase | ATP + D-Glucose 1-phosphate + H+ => ADPglucose + Diphosphate | cytosol | 2.7.7.27 | WP_024557031.1 | -
Glycogen synthase (ADPGlc) | ADPglucose => ADP + Glycogen + H+ | cytosol | 2.4.1.21 | WP_024557030.1 or WP_024560053.1 | -
Glycogen phosphorylase | Glycogen + Phosphate => D-Glucose 1-phosphate | cytosol | - | WP_024557029.1 or WP_024559778.1 or WP_029697034.1 | -
Glycogen debranching enzyme (bglycogen -> glycogen) | Branching glycogen => Glycogen | cytosol | 2.4.1.18 | WP_024555618.1 or WP_024559780.1 | -

Genes: WP_024555470.1, WP_024556556.1, WP_024561345.1, WP_024556415.1, WP_024560138.1, WP_024556358.1, WP_024556510.1, WP_024557278.1, WP_024560371.1, WP_024557908.1, WP_071788449.1, WP_024559872.1, WP_024559684.1, WP_024558038.1, WP_024559622.1, WP_024559781.1, WP_024557029.1, WP_024559778.1, WP_029697034.1, WP_024557030.1, WP_024560053.1, WP_024555618.1, WP_024559780.1, WP_024557031.1, WP_024557109.1, WP_024558546.1, WP_024559700.1, WP_024558380.1, WP_024555107.1, WP_024558284.1, WP_024560665.1, WP_024557900.1, WP_024558072.1, WP_024557333.1, WP_024555548.1, WP_024555933.1, WP_024556118.1, WP_024556391.1, WP_024557889.1, WP_081708455.1, WP_024560441.1, WP_024556706.1, WP_024558102.1, WP_024559034.1, WP_024557904.1